Organism: Allostigmatella erecta. Proteins placed by automatic annotation (unreviewed entries).

Sub-pathway: GMP from XMP (L-Gln route)
Step 1 of 1: GMP synthase (glutamine-hydrolyzing) (EC 6.3.5.2). Genes: guaA (SAMN05443639_101462, A0A1H9ZZB5)
  XMP + L-glutamine + ATP + H2O = GMP + L-glutamate + AMP + diphosphate + 2 H(+) [RHEA:11680]

Pathway: GMP biosynthesis (purine metabolism) in Allostigmatella erecta.
